Pathway: Propanoate metabolism - Lentzea xerophila
KEGG pathway lxr00640
Organism: Lentzea xerophila (Prokaryotes > Bacteria > Actinomycetota > Lentzea)
Derived from the reference map by orthology, which does not show that the pathway is active here.
Only part of this genome's gene assignments is listed here.
Class: Metabolism > Carbohydrate metabolism

## Reactions
Propanoyl-CoA <=> Propenoyl-CoA. Propanoyl-CoA + Oxygen <=> Propenoyl-CoA + Hydrogen peroxide (R12356, EC 1.3.3.6). Catalysed by acyl-CoA oxidase: ACRSBM_15810.
3-Oxopropanoate => Acetyl-CoA. 3-Oxopropanoate + CoA + NAD+ <=> Acetyl-CoA + CO2 + NADH + H+ (R00705, EC 1.2.1.18, 1.2.1.27). Catalysed by malonate-semialdehyde dehydrogenase (acetylating) / methylmalonate-semialdehyde dehydrogenase: ACRSBM_09485, ACRSBM_41865.
3-Oxopropanoate => Acetyl-CoA. 3-Oxopropanoate + CoA + NADP+ <=> Acetyl-CoA + CO2 + NADPH + H+ (R00706, EC 1.2.1.18). Catalysed by malonate-semialdehyde dehydrogenase (acetylating) / methylmalonate-semialdehyde dehydrogenase: ACRSBM_09485, ACRSBM_41865.
Propanoyl-CoA <=> Propionyladenylate. Propionyladenylate + CoA <=> AMP + Propanoyl-CoA (R00926, EC 6.2.1.1). Catalysed by acetyl-CoA synthetase: ACRSBM_23390, acs (ACRSBM_38740).
Propionyladenylate <=> Propanoate. ATP + Propanoate <=> Diphosphate + Propionyladenylate (R01354, EC 6.2.1.1). Catalysed by acetyl-CoA synthetase: ACRSBM_23390, acs.
Thiamin diphosphate + 2-Oxobutanoate => 2-(alpha-Hydroxypropyl)thiamine diphosphate. 2-Oxobutanoate + Thiamin diphosphate <=> 2-(alpha-Hydroxypropyl)thiamine diphosphate + CO2 (R10996, EC 1.2.4.4). Catalysed by 2-oxoisovalerate dehydrogenase E1 component subunit alpha: pdhA (ACRSBM_21755), pdhA (ACRSBM_40960); 2-oxoisovalerate dehydrogenase E1 component subunit beta: ACRSBM_21750.
2-(alpha-Hydroxypropyl)thiamine diphosphate + Enzyme N6-(lipoyl)lysine <=> Enzyme N6-(S-propyldihydrolipoyl)lysine + Thiamin diphosphate (R10997, EC 1.2.4.4). Catalysed by 2-oxoisovalerate dehydrogenase E1 component subunit alpha: pdhA; 2-oxoisovalerate dehydrogenase E1 component subunit beta: ACRSBM_21750.
Enzyme N6-(dihydrolipoyl)lysine => Enzyme N6-(lipoyl)lysine. Enzyme N6-(dihydrolipoyl)lysine + NAD+ <=> Enzyme N6-(lipoyl)lysine + NADH + H+ (R07618, EC 1.8.1.4). Catalysed by dihydrolipoyl dehydrogenase: lpdA (ACRSBM_02700), lpdA (ACRSBM_30170).
beta-Alanine <=> 3-Oxopropanoate. beta-Alanine + 2-Oxoglutarate <=> 3-Oxopropanoate + L-Glutamate (R00908, EC 2.6.1.19). Catalysed by 4-aminobutyrate aminotransferase / (S)-3-amino-2-methylpropionate transaminase / 5-aminovalerate transaminase: gabT (ACRSBM_10475).
Acetyl-CoA => Malonyl-CoA. ATP + Acetyl-CoA + HCO3- <=> ADP + Orthophosphate + Malonyl-CoA (R00742, EC 6.4.1.2). Catalysed by acetyl-CoA carboxylase, biotin carboxylase subunit: accC (ACRSBM_16025); acetyl-CoA carboxylase biotin carboxyl carrier protein: accB (ACRSBM_16030).
(S)-Methylmalonate semialdehyde => Propanoyl-CoA. (S)-Methylmalonate semialdehyde + CoA + NAD+ <=> Propanoyl-CoA + CO2 + NADH + H+ (R00935, EC 1.2.1.27). Catalysed by malonate-semialdehyde dehydrogenase (acetylating) / methylmalonate-semialdehyde dehydrogenase: ACRSBM_09485, ACRSBM_41865.
Succinate <=> Succinyl-CoA. ATP + Succinate + CoA <=> ADP + Orthophosphate + Succinyl-CoA (R00405, EC 6.2.1.5). Catalysed by succinyl-CoA synthetase alpha subunit: sucD (ACRSBM_00160), sucD (ACRSBM_12245); succinyl-CoA synthetase beta subunit: sucC (ACRSBM_00155), sucC (ACRSBM_12250).
